# Phytohormone action > abscisic acid > biosynthesis > xanthoxin oxidase molybdopterin sulfurase (ABA3)

Organism: Solanum lycopersicum
Source: MapMan bin assignment (PLAZA 5.0)

Genes assigned to this bin (1):
- FLACCA (molybdenum cofactor sulfurase)

Identifier: 11.1.1.6
Parent bin: Phytohormone action > abscisic acid > biosynthesis
